Nitrogen Metabolism in Yarrowia lipolytica CLIB122
Subsystem of iMK735 (YeastsModels), a genome-scale metabolic model of Yarrowia lipolytica CLIB122. It holds 3 reactions and 3 genes.

reaction | equation | compartment | EC | gene rule | PMID
nitrilase | 2 H2O + Indole 3 acetonitrile → Indole 3 acetate + Ammonium | cytosol | 3.5.5.1 | (YALI0B07359g) or (YALI0F29139g) | -
urea carboxylase | ATP + Bicarbonate + Urea ⇌ ADP + Allophanate + H + Phosphate | cytosol | 6.3.4.6 | YALI0E07271g | -
allophanate hydrolase | Allophanate + 3 H + H2O → 2 CO2 + 2 Ammonium | cytosol | 3.5.1.54 | YALI0E07271g | -